# C5-Branched dibasic acid metabolism - Calycomorphotria hydatis
KEGG pathway chya00660
Organism: Calycomorphotria hydatis (Prokaryotes > Bacteria > Planctomycetota > Calycomorphotria)
Derived from the reference map by orthology, which does not show that the pathway is active here.
Class: Metabolism > Carbohydrate metabolism

Isoleucine biosynthesis, pyruvate => 2-oxobutanoate (module M00535, partly present):
(1) Pyruvate => (R)-2-Methylmalate. Reaction R07399. No gene is listed for this step.
(2) (R)-2-Methylmalate <=> 2-Methylmaleate. (R)-2-Methylmalate <=> 2-Methylmaleate + H2O (R03896, EC 4.2.1.35). Catalysed by 3-isopropylmalate/(R)-2-methylmalate dehydratase large subunit: leuC (V22_11780); 3-isopropylmalate/(R)-2-methylmalate dehydratase small subunit: leuD (V22_11790).
(3) 2-Methylmaleate <=> D-erythro-3-Methylmalate. 2-Methylmaleate + H2O <=> D-erythro-3-Methylmalate (R03898, EC 4.2.1.35). Catalysed by 3-isopropylmalate/(R)-2-methylmalate dehydratase large subunit: leuC; 3-isopropylmalate/(R)-2-methylmalate dehydratase small subunit: leuD.
(4) D-erythro-3-Methylmalate <=> 2-Oxobutanoate. 2-Oxobutanoate + CO2 + NADH + H+ <=> D-erythro-3-Methylmalate + NAD+ (R00994, EC 1.1.1.85). Catalysed by 3-isopropylmalate dehydrogenase: leuB (V22_09940).

Further reactions:
  Pyruvate => (S)-2-Acetolactate. (S)-2-Acetolactate + CO2 <=> 2 Pyruvate (R00226, EC 2.2.1.6). Catalysed by acetolactate synthase I/II/III large subunit: ilvB (V22_28270); acetolactate synthase I/III small subunit: ilvH (V22_02350).
  Itaconate <=> Itaconyl-CoA. ATP + Itaconate + CoA <=> ADP + Orthophosphate + Itaconyl-CoA (R02404, EC 6.2.1.5). Catalysed by succinyl-CoA synthetase alpha subunit: sucD_2 (V22_34890); succinyl-CoA synthetase beta subunit: sucC (V22_34900).
